# Peroxisome - Staphylococcus capitis subsp. capitis
KEGG pathway scap04146
Organism: Staphylococcus capitis subsp. capitis (Prokaryotes > Bacteria > Bacilli > Staphylococcus)
The steps and any description are KEGG's general ones. This genome's genes are matched to them by orthology.
Class: Cellular Processes > Transport and catabolism

Peroxisomes are essential organelles that play a key role in redox signalling and lipid homeostasis. They contribute to many crucial metabolic processes such as fatty acid oxidation, biosynthesis of ether lipids and free radical detoxification. The biogenesis of peroxisomes starts with the early peroxins PEX3, PEX16 and PEX19 and proceeds via several steps. The import of membrane proteins into peroxisomes needs PEX19 for recognition, targeting and insertion via docking at PEX3. Matrix proteins in the cytosol are recognized by peroxisomal targeting signals (PTS) and transported to the docking complex at the peroxisomal membrane. Peroxisomes' deficiencies lead to severe and often fatal inherited peroxisomal disorders (PD). PDs are usually classified in two groups. The first group is disorders of peroxisome biogenesis which include Zellweger syndrome, and the second group is single peroxisomal enzyme deficiencies.

Genes
* AYP1020_2340: mevalonate kinase [K00869; EC 2.7.1.36]
* icd (AYP1020_0975): Isocitrate dehydrogenase [NADP] [K00031; EC 1.1.1.42]
* katA (AYP1020_0642): Catalase [K03781; EC 1.11.1.6]
* sodA (AYP1020_0851): Superoxide dismutase [Mn/Fe] [K04564; EC 1.15.1.1]
